Organism: Digitaria exilis
Source: MapMan bin assignment (PLAZA 5.0)

Genes assigned to this bin (2):
- Dexi2B01G0012930
- Dexi9B01G0023400

MapMan bin: Cell cycle organisation > DNA replication > preinitiation > origin recognition complex > component ORC3
Identifier: 13.2.1.1.3
Parent bin: Cell cycle organisation > DNA replication > preinitiation > origin recognition complex
